A KEGG organism pathway
Organism: Parageobacillus caldoxylosilyticus (Prokaryotes > Bacteria > Bacilli > Parageobacillus)
The steps and any description are KEGG's general ones. This genome's genes are matched to them by orthology.

## Reaction sequence 1 (genes listed for only part of it)
Step 1: 3,4-Dihydroxyphenylacetate <=> 2-Hydroxy-5-carboxymethylmuconate semialdehyde. Reaction R03303. No gene is listed for this step.
Step 2: 2-Hydroxy-5-carboxymethylmuconate semialdehyde <=> 5-Carboxymethyl-2-hydroxymuconate. 2-Hydroxy-5-carboxymethylmuconate semialdehyde + NAD+ + H2O <=> 5-Carboxymethyl-2-hydroxymuconate + NADH + H+ (R04418, EC 1.2.1.60). Catalysed by 5-carboxymethyl-2-hydroxymuconic-semialdehyde dehydrogenase: amnC (BV455_02287).
Step 3: 5-Carboxymethyl-2-hydroxymuconate <=> 5-Carboxy-2-oxohept-3-enedioate (R04379, EC 5.3.3.10). Catalysed by 5-carboxymethyl-2-hydroxymuconate isomerase: hpcD (BV455_02286).
Step 4: 5-Carboxy-2-oxohept-3-enedioate => 2-Hydroxyhepta-2,4-dienedioate. 5-Carboxy-2-oxohept-3-enedioate <=> 2-Hydroxyhepta-2,4-dienedioate + CO2 (R04380, EC 4.1.1.68). Catalysed by 5-oxopent-3-ene-1,2,5-tricarboxylate decarboxylase / 2-hydroxyhepta-2,4-diene-1,7-dioate isomerase: hpcE_1 (BV455_02284), hpcE_2 (BV455_02285).
Step 5: 2-Hydroxyhepta-2,4-dienedioate <=> 2-Oxohept-3-enedioate. 2-Oxohept-3-enedioate <=> 2-Hydroxyhepta-2,4-dienedioate (R04134, EC 5.3.3.-). Catalysed by 5-oxopent-3-ene-1,2,5-tricarboxylate decarboxylase / 2-hydroxyhepta-2,4-diene-1,7-dioate isomerase: hpcE_1, hpcE_2.

## Further reactions
- L-Tyrosine <=> 3-(4-Hydroxyphenyl)pyruvate. L-Tyrosine + 2-Oxoglutarate <=> 3-(4-Hydroxyphenyl)pyruvate + L-Glutamate (R00734, EC 2.6.1.1, 2.6.1.9). Catalysed by aspartate aminotransferase: BV455_03241; histidinol-phosphate aminotransferase: hisC (BV455_03214).
- L-Tyrosine => 3-(4-Hydroxyphenyl)pyruvate. L-Tyrosine + H2O + Oxygen <=> 3-(4-Hydroxyphenyl)pyruvate + Ammonia + Hydrogen peroxide (R00729, EC 1.4.3.2). Catalysed by L-amino-acid oxidase: rebO (BV455_02448).
- Tyramine => 4-Hydroxyphenylacetaldehyde. Tyramine + H2O + Oxygen <=> 4-Hydroxyphenylacetaldehyde + Ammonia + Hydrogen peroxide (R02382, EC 1.4.3.4). Catalysed by monoamine oxidase: rebO.
- 4-Hydroxyphenylacetate => 3,4-Dihydroxyphenylacetate. 4-Hydroxyphenylacetate + Oxygen + NADH + H+ <=> 3,4-Dihydroxyphenylacetate + NAD+ + H2O (R02698, EC 1.14.14.9). Catalysed by 4-hydroxyphenylacetate 3-monooxygenase: nphA1 (BV455_00235), BV455_02281.
- L-Tyrosine <=> 3-(4-Hydroxyphenyl)pyruvate. L-Tyrosine + H2O + NAD+ <=> 3-(4-Hydroxyphenyl)pyruvate + Ammonia + NADH + H+ (R09830, EC 1.4.1.20). Catalysed by phenylalanine dehydrogenase: pdh (BV455_03379).
- Succinate semialdehyde => Succinate. Succinate semialdehyde + NAD+ + H2O <=> Succinate + NADH + H+ (R00713, EC 1.2.1.16). Catalysed by succinate-semialdehyde dehydrogenase / glutarate-semialdehyde dehydrogenase: gabD_1 (BV455_00371), gabD_2 (BV455_01372).
- Succinate semialdehyde => Succinate. Succinate semialdehyde + NADP+ + H2O <=> Succinate + NADPH + H+ (R00714, EC 1.2.1.16, 1.2.1.79). Catalysed by succinate-semialdehyde dehydrogenase / glutarate-semialdehyde dehydrogenase: gabD_1, gabD_2.
- Dopamine => 3,4-Dihydroxyphenylacetaldehyde. Dopamine + H2O + Oxygen <=> 3,4-Dihydroxyphenylacetaldehyde + Ammonia + Hydrogen peroxide (R04300, EC 1.4.3.4). Catalysed by monoamine oxidase: rebO.
- 3-Methoxytyramine => 3-Methoxy-4-hydroxyphenylacetaldehyde. 3-Methoxytyramine + H2O + Oxygen <=> 3-Methoxy-4-hydroxyphenylacetaldehyde + Hydrogen peroxide + Ammonia (R04890, EC 1.4.3.4). Catalysed by monoamine oxidase: rebO.
- L-Noradrenaline => 3,4-Dihydroxymandelaldehyde. L-Noradrenaline + H2O + Oxygen <=> 3,4-Dihydroxymandelaldehyde + Ammonia + Hydrogen peroxide (R02532, EC 1.4.3.4). Catalysed by monoamine oxidase: rebO.
- L-Normetanephrine => 3-Methoxy-4-hydroxyphenylglycolaldehyde. L-Normetanephrine + H2O + Oxygen <=> 3-Methoxy-4-hydroxyphenylglycolaldehyde + Ammonia + Hydrogen peroxide (R04893, EC 1.4.3.4). Catalysed by monoamine oxidase: rebO.
- L-Adrenaline => 3,4-Dihydroxymandelaldehyde. L-Adrenaline + H2O + Oxygen <=> 3,4-Dihydroxymandelaldehyde + Methylamine + Hydrogen peroxide (R02919, EC 1.4.3.4). Catalysed by monoamine oxidase: rebO.
- L-Metanephrine => 3-Methoxy-4-hydroxyphenylglycolaldehyde. L-Metanephrine + H2O + Oxygen <=> 3-Methoxy-4-hydroxyphenylglycolaldehyde + Hydrogen peroxide + Methylamine (R04894, EC 1.4.3.4). Catalysed by monoamine oxidase: rebO.
- 3-Hydroxyphenylacetate => 3,4-Dihydroxyphenylacetate. 3-Hydroxyphenylacetate + Oxygen + NADH + H+ <=> 3,4-Dihydroxyphenylacetate + NAD+ + H2O (R03299, EC 1.14.14.9). Catalysed by 4-hydroxyphenylacetate 3-monooxygenase: nphA1, BV455_02281.
- 3,4-Dihydroxyphenylethyleneglycol <=> 3,4-Dihydroxymandelaldehyde. 3,4-Dihydroxyphenylethyleneglycol + NAD+ <=> 3,4-Dihydroxymandelaldehyde + NADH + H+ (R04880, EC 1.1.1.1). Catalysed by S-(hydroxymethyl)glutathione dehydrogenase / alcohol dehydrogenase: BV455_02560; alcohol dehydrogenase, propanol-preferring: adh (BV455_01918).

This pathway is Tyrosine metabolism - Parageobacillus caldoxylosilyticus.
KEGG pathway pcal00350
Class: Metabolism > Amino acid metabolism
